Organism: Tarenaya hassleriana
Source: MapMan bin assignment (PLAZA 5.0)

Complex (8):
THA.LOC104799953, THA.LOC104800037, THA.LOC104804271, THA.LOC104811900, THA.LOC104813783, THA.LOC104819434, THA.LOC104820349, THA.LOC104821437

Regulatory factor (1):
THA.LOC104816597

Regulatory factor (1):
THA.LOC104799386

BLOC-1 regulatory complex (2):
THA.LOC104800780, THA.LOC104805112

MapMan bin: Vesicle trafficking > endocytic trafficking > Retromer-mediated protein recycling
Identifier: 22.4.2
Parent bin: Vesicle trafficking > endocytic trafficking
Child terms with annotated genes: Vesicle trafficking > endocytic trafficking > Retromer-mediated protein recycling > Retromer complex (8); Vesicle trafficking > endocytic trafficking > Retromer-mediated protein recycling > regulatory factor (SNX1) (1); Vesicle trafficking > endocytic trafficking > Retromer-mediated protein recycling > regulatory factor (SNX2) (1); Vesicle trafficking > endocytic trafficking > Retromer-mediated protein recycling > BLOC-1 regulatory complex (2)
